Organism: Arthrobacter agilis. Proteins placed by automatic annotation (unreviewed entries).

Member: molybdopterin molybdotransferase (EC 2.10.1.1). Genes: CVO76_02815 (A0A2L0UBS7), CVO76_15220 (A0A2L0UHW1)
  adenylyl-molybdopterin + molybdate = Mo-molybdopterin + AMP + H(+) [RHEA:35047]
Member: GTP 3',8-cyclase (EC 4.1.99.22). Genes: moaA (CVO76_04190, A0A2L0UCI3)
  GTP + AH2 + S-adenosyl-L-methionine = (8S)-3',8-cyclo-7,8-dihydroguanosine 5'-triphosphate + 5'-deoxyadenosine + L-methionine + A + H(+) [RHEA:49576]
Member: cyclic pyranopterin monophosphate synthase (EC 4.6.1.17). Genes: moaC (CVO76_15215, A0A2L0UHX9)
  (8S)-3',8-cyclo-7,8-dihydroguanosine 5'-triphosphate = cyclic pyranopterin phosphate + diphosphate [RHEA:49580]

Pathway: molybdopterin biosynthesis (cofactor biosynthesis) in Arthrobacter agilis.
